RNA processing > organelle machinery > RNA modification > tRNA modification > MnmA pathway
Lotus japonicus, MapMan bin assignment (PLAZA 5.0)

Identifier: 16.11.3.1.1
Parent bin: RNA processing > organelle machinery > RNA modification > tRNA modification
Child terms with annotated genes: RNA processing > organelle machinery > RNA modification > tRNA modification > MnmA pathway > tRNA thiouridylase (1)

RNA processing > organelle machinery > RNA modification > tRNA modification > MnmA pathway > tRNA thiouridylase (1):
Lj3g0006923
